Organism: Zea mays P39
Source: MaizeGDB_E2P2_P39 E2P2 pathway table (computationally predicted pathway/genome database)

Reactions in order:
1. D-glucopyranose 6-phosphate => 1D-myo-inositol 3-monophosphate (EC 5.5.1.4)
   enzyme: inositol-3-phosphate synthase, encoded by Zm00040ab008900, Zm00040ab029460, Zm00040ab115700, Zm00040ab238730, Zm00040ab294390, Zm00040ab294400, Zm00040ab359810, Zm00040ab402120, Zm00040ab426180
2. myo-inositol + ATP => H+ + 1D-myo-inositol 3-monophosphate + ADP (EC 2.7.1.64)
   enzyme: inositol 3-kinase, encoded by Zm00040ab060050
3. 1D-myo-inositol 3-monophosphate + ATP => H+ + D-myo-inositol (3,4)-bisphosphate + ADP
   no enzyme is linked to this step in the database
   follows step 1
4. D-myo-inositol (3,4)-bisphosphate + ATP => H+ + D-myo-inositol (3,4,6)-trisphosphate + ADP
   no enzyme is linked to this step in the database
5. D-myo-inositol (3,4,6)-trisphosphate + ATP => H+ + D-myo-inositol (3,4,5,6)-tetrakisphosphate + ADP
   no enzyme is linked to this step in the database
6. D-myo-inositol (3,4,5,6)-tetrakisphosphate + ATP => H+ + D-myo-inositol 1,3,4,5,6-pentakisphosphate + ADP (EC 2.7.1.134)
   enzyme: inositol-tetrakisphosphate 1-kinase, encoded by Zm00040ab026080, Zm00040ab027010, Zm00040ab059350, Zm00040ab119930, Zm00040ab149430, Zm00040ab155100, Zm00040ab245320, Zm00040ab257300, Zm00040ab286510, Zm00040ab295360, Zm00040ab339190, Zm00040ab388620, Zm00040ab397360, Zm00040ab424400
7. ATP + D-myo-inositol 1,3,4,5,6-pentakisphosphate => ADP + phytate + H+ (EC 2.7.1.158)
   enzyme: inositol-pentakisphosphate 2-kinase, encoded by Zm00040ab071710, Zm00040ab460870

Genes (26): Zm00040ab008900, Zm00040ab029460, Zm00040ab115700, Zm00040ab238730, Zm00040ab294390, Zm00040ab294400, Zm00040ab359810, Zm00040ab402120, Zm00040ab426180, Zm00040ab060050, Zm00040ab026080, Zm00040ab027010, Zm00040ab059350, Zm00040ab119930, Zm00040ab149430, Zm00040ab155100, Zm00040ab245320, Zm00040ab257300, Zm00040ab286510, Zm00040ab295360, Zm00040ab339190, Zm00040ab388620, Zm00040ab397360, Zm00040ab424400, Zm00040ab071710, Zm00040ab460870

Pathway name: 1D-myo-inositol hexakisphosphate biosynthesis III (Spirodela polyrrhiza)

Identifier: PWY-4661
Synonyms: lipid-independent phytic acid biosynthesis; lipid-independent InsP6 biosynthesis; lipid-independent phytate biosynthesis; hexakisphosphate biosynthesis (lipid-independent); phytate biosynthesis
Pathway class: Phytate Biosynthesis
Linked pathways: myo-inositol -> myo-inositol biosynthesis
Evidence in the reference record: computational

Summary (from the reference record of this pathway):
General Information: Phytate (phytic acid) is the most abundant myo-inositol phosphate (hexakisphosphate) in plant cells. Phytate serves as a storage form of myo-inositol, phosphate and mineral nutrients for utilization during seed germination and seedling growth. It is deposited within single-membrane storage organelles referred to as protein bodies and is usually present as mixed complexes with minerals (K+, Mg2+, Ca2+, Fe2+, Zn2+) known as phytin [PMID 11590064, 8744268]. Up to 80% of the total seed phosphorus is stored in phytin [PMID 15700415]. Although phytate is found in large quantities in seeds, it is also present in other plant tissues and organs such as pollen, roots, tuber and turions (for review see [PMID 14568069]). The potential of phytate to form very stable complexes with mineral and proteins confers upon this molecule its notorious antinutritional properties. Humans and monogastric animals lack the hydrolytic phytases in their digestive tract. Therefore, the high concentrations of phytate in food grains and its ability to chelate mineral cations compromise mineral absorption. Undigested phytate in animal waste also contributes to eutrophication and environmental phosphorus pollution [PMID 11590064, 11906835]. Currently, little is known of the biosynthesis of phytate. There appears to be several routes of synthesis: a lipid-dependent route which uses Ins(1,4,5)P3 produced from phosphatidylinositol 4,5-biphosphate hydrolysis by phospholipase C, and a lipid-independent route relying on the phosphorylation of myo-inositol or Ins(3)P. This Pathway in Plants: To date the biosynthesis of phytate following this pathway has only been fully reported in the aquatic monocotyledonous plant Spirodela polyrhiza [PMID 8660287] and differs from that reported in the slime mould Dictyostelium discoideum (which goes via Ins(3,4,5)P3 instead of Ins(3,4,6)P3 in this pathway). The sequence of conversions from Ins(3)P1 to phytate has been evidenced by feeding radiolabeled inositol phosphates to Spirodela polyrhiza. No enzymes are available for this organism. Several enzymes have been characterized in maize where this pathway is likely to occur [PMID 15237968, 12586875, 15918884]. Ins(3)P1 can be obtained from two different routes: the conversion of glucose-6-phosphate or myo-inositol. The first reaction is performed by an Ins(3)P1 synthase (MIPS) [PMID 15237968]. The second reaction is catalyzed by a myo-inositol kinase [PMID 15918884]. The enzymes allowing the conversion of Ins(3)P1 to phytate in this pathway have not been characterized in great detail as yet. However a myo-inositol polyphosphate kinase has been detected in maize which phosphorylates Ins(3,4,5,6)P4. Unfortunately, the exact nature of the kinase activity of this enzyme is not yet know as the reaction product have not been characterized [PMID 12586875].
